One subsystem of EMBL GEMs Psychroflexus gondwanensis ACAM 44, a genome-scale metabolic model of Psychroflexus gondwanensis ACAM 44: 3 reactions and 1 gene.
The model file names no subsystems; reactions are grouped by the subsystem or pathway that their identifiers have in BiGG, VMH, KEGG or MetaCyc, so a group may be only a fragment of its pathway.

1. Mevalonate kinase  utp, EC 2.7.1.36
   UTP + R Mevalonate => H+ + UDP + R 5 Phosphomevalonate  (cytosol)

2. Phosphomevalonate kinase, EC 2.7.4.2
   ATP + R 5 Phosphomevalonate => ADP + R 5 Diphosphomevalonate  (cytosol)

3. Diphosphomevalonate decarboxylase, EC 4.1.1.33
   ATP + R 5 Diphosphomevalonate => ADP + CO2 + Isopentenyl diphosphate + Phosphate  (cytosol)
   Genes: WP_003440540.1

Subsystem: Sterol Biosynthesis